One subsystem of EMBL GEMs Micromonospora echinospora DSM 43816, a genome-scale metabolic model of Micromonospora echinospora DSM 43816: 10 reactions and 6 genes.
The model file names no subsystems; reactions are grouped by the subsystem or pathway that their identifiers have in BiGG, VMH, KEGG or MetaCyc, so a group may be only a fragment of its pathway.

1. Benzyl alcohol dehydrogenase, EC 1.1.1.90
   NAD+ + Benzyl alcohol <=> H+ + NADH + Benzaldehyde  (cytosol)
   Genes: WP_088985510.1 or WP_088985871.1

2. Benzaldehyde dehydrogenase, EC 1.2.1.29
   H2O + NAD+ + Benzaldehyde => 2 H+ + NADH + Benzoate  (cytosol)
   Genes: WP_088985287.1

3. Succinyl:benzoate CoA transferase
   4 H+ + Succinyl-CoA + Benzoate <=> Succinate + Benzoyl-CoA  (cytosol)
   Genes: WP_088983327.1

4. Benzylsuccinate CoA-transferase, EC 2.8.3.15
   Succinyl-CoA + Benzylsuccinate <=> Succinate + Benzylsuccinyl-CoA  (cytosol)

5. Succinyl:4-hydroxybenzoate CoA transferase
   4-Hydroxybenzoate + Succinyl-CoA <=> Succinate + 4 hydroxybenoyl CoA  (cytosol)
   Genes: WP_088983327.1

6. Benzylsuccinyl-CoA dehydrogenase
   FADH2 + E-Phenylitaconyl-CoA => FAD + Benzylsuccinyl-CoA  (cytosol)
   Genes: WP_088983819.1

7. Benzylsuccinate synthase, EC 4.1.99.11
   Fumarate + Toluene <=> Benzylsuccinate  (cytosol)

8. Phenylitaconyl-CoA hydratase, EC 4.2.1.-
   H2O + E-Phenylitaconyl-CoA <=> (Hydroxymethylphenyl)succinyl-CoA  (cytosol)
   Genes: WP_088983634.1

9. 2-[hydroxy(phenyl)methyl]-succinyl-CoA dehydrogenase
   NAD+ + (Hydroxymethylphenyl)succinyl-CoA <=> H+ + NADH + O-Succinylbenzoyl-CoA  (cytosol)

10. VNDH 2, EC 1.2.1.64
   H2O + NAD+ + 4-Hydroxybenzaldehyde => 4-Hydroxybenzoate + 2 H+ + NADH  (cytosol)
   Genes: WP_088985287.1

Genes: WP_088985510.1, WP_088985871.1, WP_088985287.1, WP_088983819.1, WP_088983634.1, WP_088983327.1

Subsystem: Aromatic Compound degradation